Organism: Homo sapiens

Components:
- CDX1 (Homeobox protein CDX-1, UniProt P47902)
- GGACT (Gamma-glutamylaminecyclotransferase, UniProt Q9BVM4)

hu.MAP: huMAP3_11578.1
Evidence: machine learning method evidence used in automatic assertion (ECO:0008004)

Complex: Predicted complex CDX1-GGACT
Complex Portal accession: CPX-17547